NAD phosphorylation and transhydrogenation in Corynebacterium pseudopelargi
Subsystem of Corynebacterium-Pseudopelargi (paromita98/RECONSTRUCTION-OF-GENOME-SCALE-METABOLIC-MODEL), a genome-scale metabolic model of Corynebacterium pseudopelargi. It holds 6 reactions and 1 gene.

1. ATP:NAD+ 2'-phosphotransferase (rxn00077_c0), EC 2.7.1.23
   ATP + NAD → H+ + ADP + NADP  (cytosol)
   Genes: NZ_CP033898_1_1298153_1297260

2. NAD kinase (GTP) (rxn10056_c0), EC 2.7.1.23
   NAD + GTP → H+ + NADP + GDP  (cytosol)
   Genes: NZ_CP033898_1_1298153_1297260

3. NAD kinase (dATP) (rxn10057_c0), EC 2.7.1.23
   NAD + dATP → H+ + NADP + dADP  (cytosol)
   Genes: NZ_CP033898_1_1298153_1297260

4. NAD kinase (dGTP) (rxn10058_c0), EC 2.7.1.23
   NAD + dGTP → H+ + NADP + dGDP  (cytosol)
   Genes: NZ_CP033898_1_1298153_1297260

5. NAD kinase (dCTP) (rxn10059_c0), EC 2.7.1.23
   NAD + dCTP → H+ + NADP + dCDP  (cytosol)
   Genes: NZ_CP033898_1_1298153_1297260

6. NAD kinase (dTTP) (rxn10060_c0), EC 2.7.1.23
   NAD + TTP → H+ + NADP + dTDP  (cytosol)
   Genes: NZ_CP033898_1_1298153_1297260